1-deoxy-D-xylulose 5-phosphate biosynthesis in Candidatus Brocadia sapporoensis

Class: Metabolic intermediate biosynthesis. Proteins placed by automatic annotation (unreviewed entries).

Sub-pathway: 1-deoxy-D-xylulose 5-phosphate from D-glyceraldehyde 3-phosphate and pyruvate
Step 1 of 1: 1-deoxy-D-xylulose-5-phosphate synthase (EC 2.2.1.7). Genes: dxs (BIY37_03670, A0A1V6M1S5)
  D-glyceraldehyde 3-phosphate + pyruvate + H(+) = 1-deoxy-D-xylulose 5-phosphate + CO2 [RHEA:12605]
